Uracil degradation via oxidative pathway in Knoellia koreensis

Class: Pyrimidine metabolism. Proteins placed by automatic annotation (unreviewed entries).

Sub-pathway: malonate and urea from uracil
Step 2 of 3: barbiturase (EC 3.5.2.1). Genes: HJG52_11075 (A0A849H9Y8)
  barbiturate + H2O = 3-oxo-3-ureidopropanoate [RHEA:18653]
